L-serine biosynthesis in Kingella potus

Class: Amino-acid biosynthesis. Proteins placed by automatic annotation (unreviewed entries).

Sub-pathway: L-serine from 3-phospho-D-glycerate
Step 2 of 3: phosphoserine transaminase (EC 2.6.1.52). Genes: serC (NCTC13336_01692, A0A377R2T0)
  O-phospho-L-serine + 2-oxoglutarate = 3-phosphooxypyruvate + L-glutamate [RHEA:14329]
  4-(phosphooxy)-L-threonine + 2-oxoglutarate = (R)-3-hydroxy-2-oxo-4-phosphooxybutanoate + L-glutamate [RHEA:16573]
Step 3 of 3: phosphoserine phosphatase (EC 3.1.3.3). Genes: serB (NCTC13336_02246, A0A377R6X9)
  O-phospho-L-serine + H2O = L-serine + phosphate [RHEA:21208]
  O-phospho-D-serine + H2O = D-serine + phosphate [RHEA:24873]
